Clusters of the STRING functional association network
Organism: Juglans regia

S-methyltransferase activity, and Adenosylhomocysteinase-like: LOC108989475, LOC108997930, LOC109003782, LOC109005065, LOC109008436, LOC109011598, LOC109012432, LOC109017889
Cys/Met metabolism, pyridoxal phosphate-dependent enzyme, and Homocysteine-binding domain: LOC108993798, LOC108994524, LOC109014008, LOC109016730, LOC109019125
Amino acid salvage, and Methionine-oxo-acid transaminase activity: LOC108988048, LOC108989463, LOC108992851, LOC108996191, LOC108996364, LOC109002833, LOC109005077, LOC109005080, LOC109011016, LOC109013151, LOC109017046
Acireductone dioxygenase ARD family, and Methionine-oxo-acid transaminase activity: LOC108988048, LOC108989463, LOC108996364, LOC109005077, LOC109005080, LOC109011016
L-methionine salvage from S-adenosylmethionine: LOC108992851, LOC108996191, LOC109002833, LOC109013151, LOC109017046
Cystathionine beta-lyase activity, and Cysteine synthase activity: LOC109013851, LOC109018175, LOC109018273, LOC109018345, LOC109020650
Serine O-acyltransferase activity, and Cysteine synthase/cystathionine beta-synthase, pyridoxal-phosphate attachment site: LOC108985161, LOC108985236, LOC109007430, LOC109009875, LOC109014129, LOC109019389
Sulfate assimilation, and Sulfate reduction: LOC108979741, LOC108983579, LOC108984940, LOC108985353, LOC108985688, LOC108987278, LOC108988562, LOC108989481, LOC108991146, LOC108992531, LOC108995968, LOC108998735, LOC108998862, LOC108999982, LOC109005096, LOC109006940, LOC109010590, LOC109011330, LOC109012592, LOC109012591, LOC109012600, LOC109013757, LOC109014773, LOC109014964, LOC109016431, LOC109019225, LOC109020843, LOC109020945, LOC109021880, LOC109021953, LOC109022093
Sulfate assimilation, and Sulfate reduction: LOC108979741, LOC108983579, LOC108984940, LOC108985353, LOC108985688, LOC108987278, LOC108989481, LOC108995968, LOC108998735, LOC108999982, LOC109005096, LOC109006940, LOC109010590, LOC109011330, LOC109012592, LOC109012591, LOC109012600, LOC109014773, LOC109014964, LOC109016431, LOC109019225, LOC109020843, LOC109020945, LOC109021880, LOC109021953, LOC109022093
Hydrogen sulfide metabolic process, and Sulfate reduction: LOC108979741, LOC108983579, LOC108984940, LOC108985353, LOC108985688, LOC108989481, LOC108998735, LOC109005096, LOC109006940, LOC109010590, LOC109011330, LOC109012600, LOC109019225, LOC109020945, LOC109021880, LOC109022093
Mixed, incl. Ribosomal protein S17e, conserved site, and Ribosomal protein S8: LOC108979914, LOC108982912, LOC108983341, LOC109005651, LOC109005688, LOC109010002, LOC109012006, LOC109015775, LOC109018627, LOC109021825
Adenylylsulfate kinase activity: LOC108983579, LOC108984940, LOC108985688, LOC108989481, LOC109010590, LOC109022093
Sulfide oxidation, and Phosphoadenosine phosphosulfate reductase family: LOC108998735, LOC109006940, LOC109011330, LOC109012600, LOC109021880
Phosphoadenosine phosphosulfate reductase family, and Adenylylsulfate kinase activity: LOC108999982, LOC109012592, LOC109012591, LOC109014773, LOC109014964, LOC109016431, LOC109020843
Mixed, incl. Ribosomal_S19e, and Ribosomal protein S6e: LOC108983341, LOC109005688, LOC109012006, LOC109015775, LOC109021825
ferredoxin-NADP+ reductase activity, and Rhodanese-like domain-containing protein STR4-like: LOC108980615, LOC108985851, LOC108996452, LOC108997713, LOC109011216
Mixed, incl. Fatty acid beta-oxidation, and Leucine catabolic process: LOC108979542, LOC108981645, LOC108981689, LOC108982699, LOC108983416, LOC108983716, LOC108985478, LOC108985477, LOC108986162, LOC108986842, LOC108986669, LOC108987298, LOC108987299, LOC108987297, LOC108988454, LOC108988662, LOC108988919, LOC108989465, LOC108989910, LOC108990518, LOC108990552, LOC108990693, LOC108990864, LOC108992475, LOC108993585, LOC108993708, LOC108994365, LOC108994410, LOC108994835, LOC108995162, LOC108995839, LOC108997642, LOC108997862, LOC108997863, LOC109000065, LOC109000598, LOC109000726, LOC109001655, LOC109001989, LOC109002036, LOC109003620, LOC109004006, LOC109004005, LOC109005666, LOC109006047, LOC109008753, LOC109009331, LOC109009398, LOC109009809, LOC109011858, LOC109013439, LOC109016740, LOC109018363, LOC109018530, LOC109018894, LOC109019803, LOC109020947, LOC109021206
Mixed, incl. Fatty acid beta-oxidation, and Leucine catabolic process: LOC108979542, LOC108981645, LOC108981689, LOC108982699, LOC108983416, LOC108983716, LOC108986162, LOC108986842, LOC108986669, LOC108987298, LOC108987299, LOC108987297, LOC108988454, LOC108988662, LOC108988919, LOC108989465, LOC108989910, LOC108990518, LOC108990693, LOC108990864, LOC108992475, LOC108993585, LOC108993708, LOC108994365, LOC108994410, LOC108994835, LOC108995162, LOC108995839, LOC108997862, LOC108997863, LOC109000065, LOC109000598, LOC109000726, LOC109001989, LOC109002036, LOC109003620, LOC109004006, LOC109004005, LOC109005666, LOC109006047, LOC109008753, LOC109009331, LOC109009398, LOC109009809, LOC109011858, LOC109013439, LOC109016740, LOC109018363, LOC109018530, LOC109018894, LOC109019803, LOC109020947, LOC109021206
Fatty acid beta-oxidation, and Leucine catabolic process: LOC108979542, LOC108982699, LOC108983416, LOC108983716, LOC108986162, LOC108986842, LOC108986669, LOC108987298, LOC108987299, LOC108987297, LOC108988454, LOC108988662, LOC108988919, LOC108989465, LOC108989910, LOC108990518, LOC108990693, LOC108990864, LOC108992475, LOC108993585, LOC108993708, LOC108994365, LOC108994410, LOC108994835, LOC108995162, LOC108995839, LOC108997862, LOC108997863, LOC109000065, LOC109000598, LOC109000726, LOC109001989, LOC109002036, LOC109003620, LOC109006047, LOC109008753, LOC109009331, LOC109009398, LOC109011858, LOC109016740, LOC109018363, LOC109018530, LOC109018894, LOC109019803, LOC109021206
Fatty acid beta-oxidation, and Leucine catabolic process: LOC108979542, LOC108982699, LOC108983416, LOC108983716, LOC108986162, LOC108986842, LOC108986669, LOC108987298, LOC108987299, LOC108987297, LOC108988454, LOC108988919, LOC108989910, LOC108990518, LOC108990693, LOC108990864, LOC108992475, LOC108993585, LOC108993708, LOC108994365, LOC108994410, LOC108994835, LOC108995162, LOC108995839, LOC108997862, LOC109000065, LOC109000598, LOC109000726, LOC109001989, LOC109002036, LOC109003620, LOC109006047, LOC109008753, LOC109009331, LOC109009398, LOC109011858, LOC109018530, LOC109018894, LOC109019803, LOC109021206
Fatty acid beta-oxidation, and Leucine catabolic process: LOC108979542, LOC108982699, LOC108983416, LOC108986842, LOC108987298, LOC108987299, LOC108987297, LOC108988454, LOC108988919, LOC108989910, LOC108990518, LOC108990693, LOC108990864, LOC108993708, LOC108994365, LOC108994410, LOC108994835, LOC108995162, LOC108997862, LOC109000598, LOC109000726, LOC109001989, LOC109002036, LOC109003620, LOC109006047, LOC109008753, LOC109009331, LOC109009398, LOC109011858, LOC109018530, LOC109018894, LOC109019803, LOC109021206
Fatty acid beta-oxidation, and methylcrotonoyl-CoA carboxylase activity: LOC108979542, LOC108982699, LOC108986842, LOC108987298, LOC108987299, LOC108987297, LOC108988454, LOC108988919, LOC108989910, LOC108990518, LOC108993708, LOC108994365, LOC108994835, LOC108995162, LOC108997862, LOC109001989, LOC109006047, LOC109008753, LOC109009331, LOC109009398, LOC109011858, LOC109018530, LOC109018894, LOC109019803, LOC109021206
Fatty acid beta-oxidation: LOC108982699, LOC108986842, LOC108987298, LOC108987299, LOC108987297, LOC108988454, LOC108989910, LOC108993708, LOC108994365, LOC108994835, LOC108995162, LOC108997862, LOC109006047, LOC109009398, LOC109011858, LOC109018894, LOC109021206
Acyl-CoA dehydrogenase, middle domain, and Thiolase: LOC108982699, LOC108987299, LOC108988454, LOC108989910, LOC108993708, LOC108994365, LOC108994835, LOC108995162, LOC108997862, LOC109009398, LOC109011858, LOC109021206
Acyl-CoA oxidase, and Aminoglycoside phosphotransferase: LOC108982699, LOC108987299, LOC108989910, LOC108993708, LOC108994365, LOC109009398, LOC109021206
Synthesis and degradation of ketone bodies: LOC108983416, LOC108990693, LOC108990864, LOC109000726, LOC109002036, LOC109003620
Electron transfer flavoprotein domain, and Electron-transferring-flavoprotein dehydrogenase activity: LOC108983716, LOC108986162, LOC108992475, LOC108993585, LOC108995839
Menaquinone metabolic process, and o-succinylbenzoate-CoA ligase activity: LOC108981645, LOC109004006, LOC109004005, LOC109005666, LOC109013439, LOC109020947
Mixed, incl. Ribosomal protein S6e, and Ribosomal S17: LOC108979446, LOC108979615, LOC108981797, LOC109011444, LOC109020354
Oxalate metabolic process, and acyl-CoA hydrolase activity: LOC108997073, LOC108998601, LOC109006469, LOC109014451, LOC109022191
Mixed, incl. Gamma-aminobutyric acid catabolic process, and Proline catabolism: LOC108980699, LOC108983566, LOC108988420, LOC108989708, LOC108998969, LOC109001827, LOC109004645, LOC109006001
Fatty acid biosynthesis, and Phosphopantetheine binding: LOC108980435, LOC108980963, LOC108982505, LOC108983103, LOC108985417, LOC108986075, LOC108986433, LOC108986581, LOC108986754, LOC108987217, LOC108988222, LOC108988959, LOC108989663, LOC108989851, LOC108990265, LOC108990643, LOC108993745, LOC108994493, LOC108995042, LOC108996314, LOC108996994, LOC108997211, LOC109000578, LOC109000808, LOC109001699, LOC109001952, LOC109004195, LOC109005061, LOC109005510, LOC109005942, LOC109005951, LOC109007090, LOC109007141, LOC109008551, LOC109008671, LOC109008688, LOC109009035, LOC109010950, LOC109011421, LOC109011759, LOC109012459, LOC109013084, LOC109013246, LOC109016131, LOC109017804, LOC109018657
Mixed, incl. Biotin metabolism, and Phosphopantetheine binding: LOC108980435, LOC108980963, LOC108983103, LOC108985417, LOC108986581, LOC108988959, LOC108989663, LOC108989851, LOC108990265, LOC108990643, LOC108993745, LOC108994493, LOC108995042, LOC108996994, LOC109001699, LOC109001952, LOC109005061, LOC109005510, LOC109005942, LOC109005951, LOC109007090, LOC109008671, LOC109008688, LOC109010950, LOC109011421, LOC109011759, LOC109013084, LOC109013246, LOC109018657
Biotin metabolism, and Acyl transferase: LOC108980435, LOC108985417, LOC108986581, LOC108989851, LOC108990265, LOC108993745, LOC108994493, LOC108996994, LOC109001699, LOC109001952, LOC109005942, LOC109005951, LOC109007090, LOC109008671, LOC109008688, LOC109010950, LOC109011421, LOC109013084, LOC109013246
Biotin metabolism, and Acyl transferase: LOC108986581, LOC108989851, LOC108990265, LOC108994493, LOC108996994, LOC109001699, LOC109007090, LOC109008671, LOC109008688, LOC109010950, LOC109011421, LOC109013084, LOC109013246
Mixed, incl. Acyl transferase, and Beta-ketoacyl-[acyl-carrier-protein] synthase III: LOC108989851, LOC108996994, LOC109008671, LOC109008688, LOC109010950, LOC109011421, LOC109013084
Biotin metabolism: LOC108986581, LOC108990265, LOC108994493, LOC109001699, LOC109007090, LOC109013246
Phosphopantetheine binding, and Phosphopantetheine: LOC108980963, LOC108983103, LOC108995042, LOC109005510, LOC109011759, LOC109018657
acetyl-CoA carboxylase activity, and Acetate metabolic process: LOC108982505, LOC108986433, LOC108986754, LOC108987217, LOC108988222, LOC108996314, LOC108997211, LOC109000808, LOC109004195, LOC109007141, LOC109008551, LOC109009035, LOC109012459
acetyl-CoA carboxylase activity: LOC108986433, LOC108988222, LOC109004195, LOC109007141, LOC109009035, LOC109012459
